Path2Models BMID000000140306: Pyrimidine metabolism
Organism: Paenibacillus terrae (strain HPL-003)
65 reactions and 52 genes.
The model assigns no subsystems; reactions are grouped by the KEGG pathway of their KEGG reaction, so a group may be only a fragment of its pathway. Arrows are two-way because the pipeline did not curate directions.

1. ATP:UMP phosphotransferase (MNXR56029_i), EC 2.7.4.14, 2.7.4.22, 2.7.4.25, 2.7.4.4
   UDP + ADP <-> ATP + UMP(2-)  (intracellular)
   Genes: HPL003_18315 or HPL003_23520
   KEGG R00158

2. UMP:diphosphate phospho-alpha-D-ribosyltransferase (MNXR56037_i), EC 2.4.2.9
   uracil + 5-phosphoribosyl diphosphate <-> diphosphate(3-) + UMP(2-)  (intracellular)
   Genes: HPL003_04805 or HPL003_25075
   KEGG R00966

3. Orotidine-5'-phosphate:diphosphate phospho-alpha-D-ribosyl-transferase (MNXR55810_i), EC 2.4.2.10
   orotate + 5-phosphoribosyl diphosphate <-> diphosphate(3-) + orotidine 5'-phosphate(3-)  (intracellular)
   Genes: HPL003_25045
   KEGG R01870

4. orotidine-5'-phosphate carboxy-lyase (UMP-forming) (MNXR3967_i), EC 4.1.1.23
   H(+) + orotidine 5'-phosphate(3-) <-> CO(2) + UMP(2-)  (intracellular)
   Genes: HPL003_25050
   KEGG R00965

5. ATP:uridine 5'-phosphotransferase (MNXR5306_i), EC 2.7.1.48
   H(+) + ADP + UMP(2-) <-> uridine + ATP  (intracellular)
   Genes: HPL003_08810
   KEGG R00964

6. UTP:uridine 5'-phosphotransferase (MNXR59210_i), EC 2.7.1.48
   2 H(+) + UDP + UMP(2-) <-> UTP (3-) + uridine  (intracellular)
   Genes: HPL003_08810
   KEGG R00967

7. GTP:uridine 5'-phosphotransferase (MNXR56043_i), EC 2.7.1.48
   H(+) + uridine + GTP <-> H(+) + GDP(2-) + UMP(2-)  (intracellular)
   Genes: HPL003_08810
   KEGG R00968

8. GTP:cytidine 5'-phosphotransferase (MNXR55181_i), EC 2.7.1.-, 2.7.1.48
   H(+) + cytidine + GTP <-> H(+) + GDP(2-) + CMP  (intracellular)
   Genes: HPL003_08810
   KEGG R00517

9. ITP:uridine 5'-phosphotransferase (MNXR56044_i), EC 2.7.1.48
   2 H(+) + UMP(2-) + IDP <-> uridine + ITP(3-)  (intracellular)
   Genes: HPL003_08810
   KEGG R00970

10. ITP:cytidine 5'-phosphotransferase (MNXR59209_i), EC 2.7.1.48
   2 H(+) + CMP + IDP <-> cytidine + ITP(3-)  (intracellular)
   Genes: HPL003_08810
   KEGG R00962

11. ATP:cytidine 5'-phosphotransferase (MNXR1376_i), EC 2.7.1.-, 2.7.1.48, 2.7.1.76
   H(+) + CMP + ADP <-> ATP + cytidine  (intracellular)
   Genes: HPL003_08810
   KEGG R00513

12. UTP:cytidine 5'-phosphotransferase (MNXR59163_i), EC 2.7.1.48
   2 H(+) + UDP + CMP <-> UTP (3-) + cytidine  (intracellular)
   Genes: HPL003_08810
   KEGG R00516

13. dATP:cytidine 5'-phosphotransferase (MNXR59265_i), EC 2.7.1.48
   H(+) + CMP + dADP <-> dATP + cytidine  (intracellular)
   Genes: HPL003_08810
   KEGG R01548

14. dGTP:cytidine 5'-phosphotransferase (MNXR59318_i), EC 2.7.1.48
   2 H(+) + CMP + dGDP <-> cytidine + dGTP(3-)  (intracellular)
   Genes: HPL003_08810
   KEGG R02091

15. dTTP:cytidine 5'-phosphotransferase (MNXR59319_i), EC 2.7.1.48
   2 H(+) + dTDP + CMP <-> cytidine + dTTP(3-)  (intracellular)
   Genes: HPL003_08810
   KEGG R02096

16. dCTP:cytidine 5'-phosphotransferase (MNXR59359_i), EC 2.7.1.48
   2 H(+) + CMP + dCDP <-> cytidine + dCTP(3-)  (intracellular)
   Genes: HPL003_08810
   KEGG R02371

17. dUTP:cytidine 5'-phosphotransferase (MNXR59360_i), EC 2.7.1.48
   2 H(+) + CMP + dUDP <-> cytidine + dUTP(3-)  (intracellular)
   Genes: HPL003_08810
   KEGG R02372

18. Cytidine aminohydrolase (MNXR1374_i), EC 3.5.4.5
   H(+) + H2O + cytidine <-> NH4(+) + uridine  (intracellular)
   Genes: HPL003_03255
   KEGG R01878

19. UTP:ammonia ligase (ADP-forming) (MNXR1317_i), EC 6.3.4.2
   2 H(+) + CTP(3-) + ADP + phosphate <-> UTP (3-) + NH4(+) + ATP  (intracellular)
   Genes: HPL003_08150
   KEGG R00571

20. dCMP aminohydrolase (MNXR1461_i), EC 3.5.4.12, 3.5.4.14
   H(+) + H2O + dCMP(2-) <-> NH4(+) + dUMP  (intracellular)
   Genes: HPL003_25700
   KEGG R01663

21. dUTP nucleotidohydrolase (MNXR1816_i), EC 3.6.1.19, 3.6.1.23
   H2O + dUTP(3-) <-> H(+) + diphosphate(3-) + dUMP  (intracellular)
   Genes: HPL003_18425 or HPL003_00585
   KEGG R02100

22. ATP:dUMP phosphotransferase (MNXR56041_i), EC 2.7.4.14, 2.7.4.22, 2.7.4.25, 2.7.4.4, 2.7.4.9, 2.7.4.-
   dUDP + ADP <-> dUMP + ATP  (intracellular)
   Genes: HPL003_07560
   KEGG R02098

23. ATP:deoxyuridine 5'-phosphotransferase (MNXR1812_i), EC 2.7.1.21, 2.7.1.76
   H(+) + dUMP + ADP <-> ATP + 2'-deoxyuridine  (intracellular)
   Genes: HPL003_23840
   KEGG R02099

24. Deoxycytidine aminohydrolase (MNXR1478_i), EC 3.5.4.14, 3.5.4.5
   H(+) + H2O + 2'-deoxycytidine <-> NH4(+) + 2'-deoxyuridine  (intracellular)
   Genes: HPL003_03255
   KEGG R02485

25. deoxyuridine:orthophosphate 2-deoxy-D-ribosyltransferase (MNXR1813_i), EC 2.4.2.1, 2.4.2.2, 2.4.2.23, 2.4.2.4
   2'-deoxyuridine + phosphate <-> uracil + 2-deoxy-alpha-D-ribose 1-phosphate(2-)  (intracellular)
   Genes: HPL003_03240 or HPL003_23755
   KEGG R02484

26. 5,10-Methylenetetrahydrofolate:dUMP C-methyltransferase (MNXR5095_i), EC 2.1.1.45
   (6R)-5,10-methylenetetrahydrofolate + dUMP <-> dTMP + dihydrofolate(2-)  (intracellular)
   Genes: HPL003_20295
   KEGG R02101

27. ATP:dTMP phosphotransferase (MNXR55303_i), EC 2.7.4.12, 2.7.4.9
   dTDP + ADP <-> dTMP + ATP  (intracellular)
   Genes: HPL003_07560
   KEGG R02094

28. ATP:thymidine 5'-phosphotransferase (MNXR5091_i), EC 2.7.1.21
   H(+) + dTMP + ADP <-> ATP + thymidine  (intracellular)
   Genes: HPL003_23840
   KEGG R01567

29. UTP:RNA uridylyltransferase (MNXR59158_i), EC 2.7.7.48, 2.7.7.52, 2.7.7.6
   diphosphate(3-) + A 3'-phosphopolynucleotide <-> UTP (3-) + A 3'-phosphopolynucleotide  (intracellular)
   Genes: HPL003_03755 or HPL003_03935 or HPL003_03940 or HPL003_08145 or HPL003_24470
   KEGG R00443

30. polyribonucleotide:phosphate uridylyltransferase (MNXR59153_i), EC 2.7.7.8
   UDP + A 3'-phosphopolynucleotide <-> A 3'-phosphopolynucleotide + phosphate  (intracellular)
   Genes: HPL003_18410
   KEGG R00438

31. CTP:RNA cytidylyltransferase (DNA-directed) (MNXR59157_i), EC 2.7.7.48, 2.7.7.6
   A 3'-phosphopolynucleotide + CTP(3-) <-> diphosphate(3-) + A 3'-phosphopolynucleotide  (intracellular)
   Genes: HPL003_03755 or HPL003_03935 or HPL003_03940 or HPL003_08145 or HPL003_24470
   KEGG R00442

32. polyribonucleotide:phosphate cytidylyltransferase (MNXR59155_i), EC 2.7.7.8
   CDP + A 3'-phosphopolynucleotide <-> A 3'-phosphopolynucleotide + phosphate  (intracellular)
   Genes: HPL003_18410
   KEGG R00440

33. Deoxycytidine triphosphate:DNA deoxynucleotidyltransferase (DNA-directed) (MNXR14584_i), EC 2.7.7.7
   diphosphate(3-) + DNA <-> dCTP(3-) + DNA  (intracellular)
   Genes: HPL003_07500 or HPL003_07575 or HPL003_08185 or HPL003_09390 or HPL003_16140 or HPL003_16285 or HPL003_17045 or HPL003_18355 or HPL003_25670
   KEGG R00377

34. dCTP:uridine 5'-phosphotransferase (MNXR59354_i), EC 2.7.1.48
   2 H(+) + dCDP + UMP(2-) <-> uridine + dCTP(3-)  (intracellular)
   Genes: HPL003_08810
   KEGG R02327

35. 2'-Deoxyuridine 5'-triphosphate:oxydized-thioredoxin 2'-oxidoreductase (MNXR4649_i), EC 1.17.4.2
   thioredoxin + CTP(3-) <-> thioredoxin disulfide + H2O + dCTP(3-)  (intracellular)
   Genes: HPL003_05380
   KEGG R02022

36. ATP:dCDP phosphotransferase (MNXR55764_i), EC 2.7.4.6
   H(+) + ATP + dCDP <-> dCTP(3-) + ADP  (intracellular)
   Genes: HPL003_23395
   KEGG R02326

37. 2'-Deoxyuridine 5'-diphosphate:oxidized-thioredoxin 2'-oxidoreductase (MNXR55892_i), EC 1.17.4.1
   thioredoxin + UDP <-> thioredoxin disulfide + H2O + dUDP  (intracellular)
   Genes: HPL003_10050 or HPL003_10055 or HPL003_17345 or HPL003_17350
   KEGG R02018

38. dUTP:uridine 5'-phosphotransferase (MNXR59355_i), EC 2.7.1.48
   2 H(+) + dUDP + UMP(2-) <-> uridine + dUTP(3-)  (intracellular)
   Genes: HPL003_08810
   KEGG R02332

39. 2'-Deoxyuridine 5'-triphosphate:oxydized-thioredoxin 2'-oxidoreductase (MNXR4651_i), EC 1.17.4.2
   thioredoxin disulfide + H2O + dUTP(3-) <-> UTP (3-) + thioredoxin  (intracellular)
   Genes: HPL003_05380
   KEGG R02023

40. NADPH:oxidized-thioredoxin oxidoreductase (MNXR5117_i), EC 1.6.4.5, 1.8.1.9
   H(+) + thioredoxin disulfide + NADPH <-> thioredoxin + NADP(+)  (intracellular)
   Genes: HPL003_01365 or HPL003_02870 or HPL003_08330 or HPL003_15185 or HPL003_18655
   KEGG R02016

41. 2'-Deoxycytidine diphosphate:oxidized-thioredoxin 2'-oxidoreductase (MNXR55890_i), EC 1.17.4.1
   thioredoxin + CDP <-> thioredoxin disulfide + H2O + dCDP  (intracellular)
   Genes: HPL003_10050 or HPL003_10055 or HPL003_17345 or HPL003_17350
   KEGG R02024

42. ATP:dCMP phosphotransferase (MNXR55188_i), EC 2.7.4.14, 2.7.4.25, 2.7.4.-
   dCDP + ADP <-> dCMP(2-) + ATP  (intracellular)
   Genes: HPL003_23520
   KEGG R01665

43. ATP:deoxycitidine 5'-phosphotransferase (MNXR1459_i), EC 2.7.1.145, 2.7.1.21, 2.7.1.74, 2.7.1.76
   H(+) + dCMP(2-) + ADP <-> ATP + 2'-deoxycytidine  (intracellular)
   Genes: HPL003_12345
   KEGG R01666

44. dCDP nucleotidohydrolase (MNXR55753_i), EC 3.6.1.12, 3.6.1.15, 3.6.1.19, 3.6.1.6, 3.6.1.9
   H2O + dCDP <-> H(+) + dCMP(2-) + phosphate  (intracellular)
   Genes: HPL003_23520
   KEGG R01667

45. ATP:UDP phosphotransferase (MNXR55759_i), EC 2.7.4.6
   H(+) + UDP + ATP <-> UTP (3-) + ADP  (intracellular)
   Genes: HPL003_23395
   KEGG R00156

46. UTP:L-glutamine amido-ligase (ADP-forming) (MNXR32700_i), EC 6.3.4.2
   2 H(+) + CTP(3-) + ADP + L-glutamate + phosphate <-> UTP (3-) + H2O + ATP + L-glutamine zwitterion  (intracellular)
   Genes: HPL003_08150
   KEGG R00573

47. hydrogen-carbonate:L-glutamine amido-ligase (ADP-forming, carbamate-phosphorylating) (MNXR33037_i), EC 6.3.5.5
   H2O + 2 ATP + L-glutamine zwitterion + bicarbonate <-> 2 H(+) + carbamoyl phosphate(2-) + 2 ADP + L-glutamate + phosphate  (intracellular)
   Genes: HPL003_25055 or HPL003_25060
   KEGG R00575

48. carbamoyl-phosphate:L-aspartate carbamoyltransferase (MNXR856_i), EC 2.1.3.2
   H(+) + N-carbamoyl-L-aspartate(2-) + phosphate <-> carbamoyl phosphate(2-) + L-aspartate(1-)  (intracellular)
   Genes: HPL003_25070
   KEGG R01397

49. Uridine triphosphate pyrophosphohydrolase (MNXR3903_i), EC 3.1.3.31, 3.1.4.1, 3.6.1.19, 3.6.1.23, 3.6.1.8, 3.6.1.9
   H(+) + diphosphate(3-) + UMP(2-) <-> UTP (3-) + H2O  (intracellular)
   Genes: HPL003_00585
   KEGG R00662

50. ATP:dUDP phosphotransferase (MNXR55763_i), EC 2.7.4.6
   H(+) + ATP + dUDP <-> dUTP(3-) + ADP  (intracellular)
   Genes: HPL003_23395
   KEGG R02331

51. dATP:uridine 5'-phosphotransferase (MNXR59266_i), EC 2.7.1.48
   H(+) + dADP + UMP(2-) <-> dATP + uridine  (intracellular)
   Genes: HPL003_08810
   KEGG R01549

52. dGTP:uridine 5'-phosphotransferase (MNXR59295_i), EC 2.7.1.48
   2 H(+) + dGDP + UMP(2-) <-> uridine + dGTP(3-)  (intracellular)
   Genes: HPL003_08810
   KEGG R01880

53. dTTP:uridine 5'-phosphotransferase (MNXR59320_i), EC 2.7.1.48
   2 H(+) + dTDP + UMP(2-) <-> uridine + dTTP(3-)  (intracellular)
   Genes: HPL003_08810
   KEGG R02097

54. deoxythymidine triphosphate:DNA deoxynucleotidyltransferase (DNA-directed) (MNXR14585_i), EC 2.7.7.7
   diphosphate(3-) + DNA <-> dTTP(3-) + DNA  (intracellular)
   Genes: HPL003_07500 or HPL003_07575 or HPL003_08185 or HPL003_09390 or HPL003_16140 or HPL003_16285 or HPL003_17045 or HPL003_18355 or HPL003_25670
   KEGG R00378

55. ATP:dTDP phosphotransferase (MNXR55761_i), EC 2.7.4.6
   H(+) + dTDP + ATP <-> dTTP(3-) + ADP  (intracellular)
   Genes: HPL003_23395
   KEGG R02093

56. Cytidine:orthophosphate alpha-D-ribosyltransferase (MNXR4547_i), EC 2.4.2.2
   cytidine + phosphate <-> alpha-D-ribose 1-phosphate(2-) + cytosine  (intracellular)
   Genes: HPL003_03235
   KEGG R02296

57. Cytidine ribohydrolase (MNXR57736_i), EC 3.2.2.1, 3.2.2.3, 3.2.2.8
   H2O + cytidine <-> beta-D-ribose + cytosine  (intracellular)
   Genes: HPL003_03235
   KEGG R02137

58. (S)-dihydroorotate:fumarate oxidoreductase (MNXR9364_i), EC 1.3.98.1
   orotate + succinate(2-) <-> (S)-dihydroorotate + fumarate(2-)  (intracellular)
   Genes: HPL003_06635 or HPL003_17080
   KEGG R01867

59. (S)-dihydroorotate amidohydrolase (MNXR1576_i), EC 3.5.2.3
   H2O + (S)-dihydroorotate <-> H(+) + N-carbamoyl-L-aspartate(2-)  (intracellular)
   Genes: HPL003_25065
   KEGG R01993

60. (S)-dihydroorotate:quinone oxidoreductase (MNXR59294_i), EC 1.3.5.2
   orotate + a quinol <-> a quinone + (S)-dihydroorotate  (intracellular)
   Genes: HPL003_06635 or HPL003_17080
   KEGG R01868

61. (S)-dihydroorotate:NAD+ oxidoreductase (MNXR5700_i), EC 1.3.1.14, 1.3.3.2, 1.3.99.11
   H(+) + NADH(2-) + orotate <-> (S)-dihydroorotate + NAD(+)  (intracellular)
   Genes: HPL003_06635 or HPL003_17080
   KEGG R01869

62. ATP:CDP phosphotransferase (MNXR55760_i), EC 2.7.4.3, 2.7.4.6
   H(+) + CDP + ATP <-> CTP(3-) + ADP  (intracellular)
   Genes: HPL003_23395
   KEGG R00570

63. ATP:CMP phosphotransferase (MNXR55182_i), EC 2.7.4.14, 2.7.4.25, 2.7.4.3
   CDP + ADP <-> ATP + CMP  (intracellular)
   Genes: HPL003_23520
   KEGG R00512

64. 2',3'-Cyclic UMP 3'-nucleotidohydrolase (MNXR34_i), EC 3.1.4.16
   H2O + 2',3'-cyclic UMP <-> H(+) + 3'-UMP  (intracellular)
   Genes: HPL003_09795
   KEGG R03538

65. 2',3'-Cyclic CMP 3'-nucleotidohydrolase (MNXR35_i), EC 3.1.4.16
   H2O + 2',3'-cyclic CMP <-> H(+) + 3'-CMP  (intracellular)
   Genes: HPL003_09795
   KEGG R03929